EMBL GEMs Aquabacterium parvum B6: Fatty Acid Metabolism
Organism: Aquabacterium parvum B6
3 reactions and 3 genes.
The model file names no subsystems; reactions are grouped by the subsystem or pathway that their identifiers have in BiGG, VMH, KEGG or MetaCyc, so a group may be only a fragment of its pathway.

- H+ + Nicotinamide adenine dinucleotide phosphate - reduced + O2 + Palmitoyl-CoA (n-C16:0CoA) => 2 H2O + Hexadecenoyl-CoA (n-C16:1CoA) + Nicotinamide adenine dinucleotide phosphate in the cytosol. Palmitoyl CoA desaturase  n C160CoA   n C161CoA (EC 1.14.19.1), encoded by WP_058087828.1.
- Dodecanoate (n-C12:0) + 3 H+ + Malonyl-CoA + 2 Nicotinamide adenine dinucleotide phosphate - reduced => CO2 + Coenzyme A + H2O + 2 Nicotinamide adenine dinucleotide phosphate + Tetradecanoate (n-C14:0) in the cytosol. Fatty acid synthase  n C140 (EC 2.3.1.85), encoded by WP_058087889.1.
- H2O + Phosphatidyl 1D myo inositol => 1,2-Diacyl-sn-glycerol (dihexadecanoyl, n-C16:0) + H+ + 1D-myo-Inositol 1-phosphate in the cytosol. PLCD, encoded by WP_058086752.1.

Genes: WP_058087828.1, WP_058087889.1, WP_058086752.1